Fatty acids biosynthesis in Clostridium innocuum ATCC 14501

Genome GCF_012317185.1 (Erysipelotrichia); 14 of 15 orthologous groups present.

- AccA, Acetyl-CoA carboxylase alpha subunit (COG0825; EC 6.4.1.2): G4D54_RS15850 (WP_002609686.1, 310 aa)
  hydrogencarbonate + acetyl-CoA + ATP = malonyl-CoA + ADP + phosphate + H(+)
- AccB, Biotin carboxyl carrier protein (COG0511): G4D54_RS15865 (WP_002609681.1, 153 aa)
- AccC, Biotin carboxylase (COG0439; EC 6.3.4.14): G4D54_RS20865 (WP_233108878.1, 372 aa)
  N(6)-biotinyl-L-lysyl-[protein] + hydrogencarbonate + ATP = N(6)-carboxybiotinyl-L-lysyl-[protein] + ADP + phosphate + H(+)
- AccD, Acetyl-CoA carboxylase beta subunit (COG0777; EC 6.4.1.2): G4D54_RS15855 (WP_002609684.1, 290 aa)
  hydrogencarbonate + acetyl-CoA + ATP = malonyl-CoA + ADP + phosphate + H(+)
- FabD, Malonyl CoA-acyl carrier protein transacylase (COG0331; EC 2.3.1.39): G4D54_RS15830 (WP_038274624.1, 308 aa)
  holo-[ACP] + malonyl-CoA = malonyl-[ACP] + CoA
- FabH, 3-oxoacyl-[acyl-carrier-protein] synthase III (COG0332; EC 2.3.1.41;EC 2.3.1.180): G4D54_RS15845 (WP_002609688.1, 324 aa)
  a fatty acyl-[ACP] + malonyl-[ACP] + H(+) = a 3-oxoacyl-[ACP] + holo-[ACP] + CO2; malonyl-[ACP] + acetyl-CoA + H(+) = 3-oxobutanoyl-[ACP] + CO2 + CoA
- FabG, 3-oxoacyl-[acyl-carrier-protein] reductase (COG1028; EC 1.1.1.100): G4D54_RS05290 (WP_002608004.1, 248 aa), G4D54_RS13225 (WP_002610616.1, 273 aa), G4D54_RS14890 (WP_002609918.1, 245 aa), G4D54_RS15825 (WP_002609696.1, 243 aa), G4D54_RS21365 (WP_002606313.1, 272 aa), G4D54_RS22630 (WP_002606588.1, 261 aa)
  a (3R)-hydroxyacyl-[ACP] + NADP(+) = a 3-oxoacyl-[ACP] + NADPH + H(+)
- FabA, 3-hydroxymyristoyl/3-hydroxydecanoyl-[acyl carrier protein] dehydratase (COG0764; EC 4.2.1.59): G4D54_RS15815 (WP_002609699.1, 144 aa)
  a (3R)-hydroxyacyl-[ACP] = a (2E)-enoyl-[ACP] + H2O
- FabB, 3-oxoacyl-[acyl-carrier-protein] synthase (COG0304; EC 2.3.1.41): G4D54_RS15820 (WP_002609697.1, 412 aa)
  a fatty acyl-[ACP] + malonyl-[ACP] + H(+) = a 3-oxoacyl-[ACP] + holo-[ACP] + CO2
- PaaJ, Acetyl-CoA acetyltransferase (COG0183; EC 2.3.1.9): G4D54_RS12390 (WP_002611456.1, 402 aa), G4D54_RS12395 (WP_002611458.1, 401 aa)
  2 acetyl-CoA = acetoacetyl-CoA + CoA
- FadB, 3-hydroxyacyl-CoA dehydrogenase (COG1250; EC 1.1.1.35): G4D54_RS12370 (WP_002611447.1, 279 aa)
  a (3S)-3-hydroxyacyl-CoA + NAD(+) = a 3-oxoacyl-CoA + NADH + H(+)
- CaiD, Enoyl-CoA hydratase/carnithine racemase (COG1024; EC 4.2.1.17;EC 4.2.1.149): G4D54_RS12365 (WP_002611444.1, 259 aa)
  (1) a 4-saturated-(3S)-3-hydroxyacyl-CoA = a (3E)-enoyl-CoA + H2O. (2) a (3S)-3-hydroxyacyl-CoA = a (2E)-enoyl-CoA + H2O; (R)-carnitinyl-CoA = crotonobetainyl-CoA + H2O
- CaiA, Acyl-CoA dehydrogenase (COG1960; EC 1.3.99.-): G4D54_RS12385 (WP_002611453.1, 379 aa), G4D54_RS24085 (WP_002608142.1, 634 aa)
- AcpP, Acyl carrier protein (COG0236): G4D54_RS15870 (WP_002609679.1, 74 aa)
Not found in this genome: FabI (COG0623)
